# Zoledronate (PW124384)

Organism: Homo sapiens
Category: Drug Action

## Summary
Zoledronic acid, or CGP 42'446,8 is a third generation, nitrogen containing bisphosphonate similar to ibandronic acid, minodronic acid, and risedronic acid. Zoledronic acid is used to treat and prevent multiple forms of osteoporosis, hypercalcemia of malignancy, multiple myeloma, bone metastases from solid tumors, and Paget’s disease of bone.Zoledronic acid was first described in the literature in 1994. Zoledronic acid is indicated to treat hypercalcemia of malignancy, multiple myeloma, bone metastases from solid tumors, osteoporosis in men and postmenopausal women, glucocorticoid induced osteoporosis, and Paget's disease of bone in men and women.Zoledronic acid is also indicated for the prevention of osteoporosis in post menopausal women and glucocorticoid induced osteoporosis Bisphosphonates are taken into the bone where they bind to hydroxyapatite. Bone resorption by osteoclasts causes local acidification, releasing the bisphosphonate, which is taken into the osteoclast by fluid-phase endocytosis. Endocytic vesicles become acidified, releasing bisphosphonates into the cytosol of osteoclasts where they act. Osteoclasts mediate resorption of bone. When osteoclasts bind to bone they form podosomes, ring structures of F-actin. Etidronic acid also inhibits V-ATPases in the osteoclast, though the exact subunits are unknown, preventing F-actin from forming podosomes. Disruption of the podosomes causes osteoclasts to detach from bones, preventing bone resorption. Nitrogen containing bisphosphonates such as zoledronate are known to induce apoptosis of hematopoietic tumor cells by inhibiting the components of the mevalonate pathway farnesyl diphosphate synthase, farnesyl diphosphate, and geranylgeranyl diphosphate. These components are essential for post-translational prenylation of GTP-binding proteins like Rap1. The lack of prenylation of these proteins interferes with their function, and in the case of Rap1, leads to apoptosis. zoledronate also activated caspases which further contribute to apoptosis.

## Proteins
Farnesyl pyrophosphate synthase (FDPS, P14324); Mevalonate kinase (MVK, Q03426); Phosphomevalonate kinase (PMVK, Q15126); Squalene synthase (FDFT1, P37268); Diphosphomevalonate decarboxylase (MVD, P53602); Geranylgeranyl pyrophosphate synthase (GGPS1, O95749); Hydroxymethylglutaryl-CoA synthase, cytoplasmic (HMGCS1, Q01581); Acetyl-CoA acetyltransferase, mitochondrial (ACAT1, P24752)

## Compounds and other labels in the diagram
3-Hydroxy-3-methylglutaryl-CoA; Acetoacetyl-CoA; Acetyl-CoA; Apoptosis; Cholesterol; Dimethylallylpyrophosphate; Farnesyl pyrophosphate; Geranyl-PP; Geranylgeranyl-PP; Isopentenyl pyrophosphate; Magnesium; NADP; NADPH; Protein; Squalene; Zoledronate

## Reactions among these elements
1. Acetyl-CoA => 3-Hydroxy-3-methylglutaryl-CoA; catalyst: Hydroxymethylglutaryl-CoA synthase, cytoplasmic (HMGCS1)
2. 2 Acetyl-CoA <=> Acetoacetyl-CoA + Coenzyme A; catalyst: Acetyl-CoA acetyltransferase, mitochondrial (ACAT1)
3. Acetoacetyl-CoA + Acetyl-CoA => 3-Hydroxy-3-methylglutaryl-CoA; catalyst: Hydroxymethylglutaryl-CoA synthase, cytoplasmic (HMGCS1)
4. Acetoacetyl-CoA + Acetyl-CoA + Water => 3-Hydroxy-3-methylglutaryl-CoA + Coenzyme A + Hydrogen Ion; catalyst: Hydroxymethylglutaryl-CoA synthase, cytoplasmic (HMGCS1)
5. 2 Acetyl-CoA <=> Acetoacetyl-CoA; catalyst: Acetyl-CoA acetyltransferase, mitochondrial (ACAT1)
6. Dimethylallylpyrophosphate + Isopentenyl pyrophosphate => Geranyl-PP + Pyrophosphate; catalyst: Farnesyl pyrophosphate synthase (FDPS), Geranylgeranyl pyrophosphate synthase (GGPS1)
7. Geranyl-PP + Isopentenyl pyrophosphate => Farnesyl pyrophosphate + Pyrophosphate; catalyst: Farnesyl pyrophosphate synthase (FDPS), Geranylgeranyl pyrophosphate synthase (GGPS1)
8. 2 Farnesyl pyrophosphate + NADPH => Squalene + NADP + 2 Pyrophosphate; catalyst: Squalene synthase (FDFT1), squalene synthase
9. Farnesyl pyrophosphate + Isopentenyl pyrophosphate => Pyrophosphate + Geranylgeranyl-PP; catalyst: Geranylgeranyl pyrophosphate synthase
10. Isopentenyl pyrophosphate => Geranyl-PP; catalyst: Farnesyl pyrophosphate synthase (FDPS)

## References
PMID 9362440